L-methionine biosynthesis via de novo pathway in Hoylesella marshii DSM 16973 = JCM 13450

Class: Amino-acid biosynthesis. Proteins placed by automatic annotation (unreviewed entries).

Sub-pathway: L-homoserine from L-aspartate
Step 1 of 3: aspartate kinase (EC 2.7.2.4). Genes: lysC (HMPREF0658_0753, E0NRF2)
  L-aspartate + ATP = 4-phospho-L-aspartate + ADP [RHEA:23776]
Step 2 of 3: aspartate-semialdehyde dehydrogenase (EC 1.2.1.11). Genes: asd (HMPREF0658_2270, E0NVR5)
  L-aspartate 4-semialdehyde + phosphate + NADP(+) = 4-phospho-L-aspartate + NADPH + H(+) [RHEA:24284]
